Cofactor and Prosthetic Group Biosynthesis in Sinorhizobium americanum
Subsystem of KBase model GCF_001889105.1, a genome-scale metabolic model of Sinorhizobium americanum. It holds 5 reactions and 7 genes.
The model file names no subsystems; reactions are grouped by the subsystem or pathway that their identifiers have in BiGG, VMH, KEGG or MetaCyc, so a group may be only a fragment of its pathway.

- S-Adenosyl-L-methionine + S + Dethiobiotin -> L-Methionine + H+ + BIOT + 5'-Deoxyadenosine in the cytosol. Biotin synthase (EC 2.8.1.6), encoded by SAMCFNEI73_RS13675.
- NADH + H+ + 2-C-methyl-D-erythritol2-4-cyclodiphosphate -> H2O + NAD + 1-Hydroxy-2-methyl-2-butenyl 4-diphosphate in the cytosol. 2C-methyl-D-erythritol 2,4 cyclodiphosphate dehydratase, encoded by SAMCFNEI73_RS17475.
- ATP + L-Tyrosine + L-Cysteine + 1-deoxy-D-xylulose5-phosphate -> H2O + CO2 + PPi + AMP + L-Alanine + 2 H+ + 4-Methyl-5--2-phosphoethyl-thiazole + 4-Hydroxy-benzylalcohol in the cytosol. thiazole phosphate synthesis, encoded by SAMCFNEI73_RS09250 and SAMCFNEI73_RS21490 and SAMCFNEI73_RS31210 and SAMCFNEI73_RS31215.
- S-Adenosyl-L-methionine + 2 H+ + Cobalt-precorrin 2 <-> S-Adenosyl-homocysteine + Cobalt-precorrin 3 in the cytosol. Cobalt-precorrin-2 C(20)-methyltransferase (EC 2.1.1.151), encoded by SAMCFNEI73_RS16065.
- S-Adenosyl-L-methionine + 2-Demethylmenaquinone 8 -> S-Adenosyl-homocysteine + H+ + Menaquinone 8 in the cytosol. S-adenosylmethione:2-demethylmenaquinone methyltransferase, no gene assigned.

Genes: SAMCFNEI73_RS13675, SAMCFNEI73_RS17475, SAMCFNEI73_RS09250, SAMCFNEI73_RS21490, SAMCFNEI73_RS31210, SAMCFNEI73_RS31215, SAMCFNEI73_RS16065